Organism: Pan paniscus. Proteins placed by automatic annotation (unreviewed entries).

Member: N-acylneuraminate cytidylyltransferase (EC 2.7.7.43). Genes: ENSPPAG00000039714.1 (A0A2R9BYY4)
  an N-acylneuraminate + CTP = a CMP-N-acyl-beta-neuraminate + diphosphate [RHEA:11344]
Member: CMP-N-acetylneuraminate monooxygenase (EC 1.14.18.2). Genes: ENSPPAG00000035155.1 (A0A2R9B733)
  CMP-N-acetyl-beta-neuraminate + 2 Fe(II)-[cytochrome b5] + O2 + 2 H(+) = CMP-N-glycoloyl-beta-neuraminate + 2 Fe(III)-[cytochrome b5] + H2O [RHEA:16145]

Pathway: N-acetylneuraminate metabolism (amino-sugar metabolism) in Pan paniscus.
